Amino acid biosynthesis

Organism: Arachis ipaensis
Source: Plant Reactome R-AIP-5655122; GO: amino acid biosynthetic process (GO:0008652)

Inferred computationally, by protein orthology, from the curated rice pathway; names of forms and residue numbers follow that pathway's proteins.

Part of: Amino acid metabolism
Contains the pathways:
- Alanine biosynthesis III
- Beta-alanine biosynthesis I
- Beta-alanine biosynthesis II
- Beta-alanine biosynthesis III
- Beta-alanine betaine biosynthesis
- Arginine biosynthesis
- Arginine biosynthesis II (acetyl cycle)
- Arginine degradation
- Asparagine biosynthesis
- Asparagine biosynthesis III
- Aspartate biosynthesis I
- Canavanine biosynthesis
- Citrulline biosynthesis
- Cysteine biosynthesis I
- Glutamate biosynthesis I
- Glutamate biosynthesis IV
- Glutamate biosynthesis V
- Glutamine biosynthesis I
- Glycine biosynthesis I
- Histidine biosynthesis I
- Homocysteine biosynthesis
- Homoserine biosynthesis
- Isoleucine biosynthesis from threonine
- Leucine biosynthesis
- Lysine biosynthesis I
- Lysine biosynthesis II
- Lysine biosynthesis VI
- Methionine biosynthesis II
- Ornithine biosynthesis
- Phenylalanine biosynthesis I
- Tryptophan biosynthesis
- Proline biosynthesis I
- Proline biosynthesis V (from arginine)
- Threonine biosynthesis from homoserine
- Valine biosynthesis
- Chorismate biosynthesis
- Glycine betaine biosynthesis III

Participating genes (sub-pathways included) (167): Araip.0C8X4, Araip.0U07W, Araip.0U7X2, Araip.0WM4W, Araip.0XA60, Araip.164TB, Araip.1K60N, Araip.21TG8, Araip.22DFM, Araip.23NEF, Araip.26B5V, Araip.2A3ZP, Araip.2L6KD, Araip.2LM92, Araip.2V2W4, Araip.2W8EJ, Araip.31G1P, Araip.38QD4, Araip.3J27X, Araip.3MR67, Araip.3MU4C, Araip.3R87M, Araip.3V2A7, Araip.4A57R, Araip.4I954, Araip.4K0TW, Araip.56RXD, Araip.5M6U3, Araip.5RS6R, Araip.61LLE, Araip.68NP6, Araip.6K5T9, Araip.6SW2U, Araip.6T3P4, Araip.714HW, Araip.72AWG, Araip.738JR, Araip.74N1T, Araip.76LR9, Araip.781N3, Araip.7CU0A, Araip.7EN7C, Araip.7F9AX, Araip.82PME, Araip.87B80, Araip.89D00, Araip.8NJ16, Araip.8PP7H, Araip.91947, Araip.94307, Araip.9M15N, Araip.A03F3, Araip.A0TQ5, Araip.A7VDE, Araip.A85XI, Araip.A9KM0, Araip.AI3RV, Araip.AMY2F, Araip.AQ4IP, Araip.AZ4G5, Araip.B3LJ0, Araip.B6F4A, Araip.BC99A, Araip.BK8GH, Araip.BWI4H, Araip.C1RZ2, Araip.C4FV5, Araip.CAI3H, Araip.DQ8EI, Araip.E2TIZ, Araip.E335X, Araip.E629F, Araip.E9TR2, Araip.ELW9R, Araip.EQC7X, Araip.F09QG, Araip.F3CZ0, Araip.G56Y8, Araip.H6WCB, Araip.HF6E7, Araip.HGI6C, Araip.HIL9C, Araip.HX4H1, Araip.I4ZZA, Araip.IE0US, Araip.J6CZK, Araip.JKK7J, Araip.JL1D7, Araip.JNK1H, Araip.JRQ56, Araip.JTL29, Araip.K5YKI, Araip.K6IUX, Araip.K7EKQ, Araip.K7ZDH, Araip.KB50Q, Araip.L07W2, Araip.L7HKB, Araip.LJ1YI, Araip.LP8AE, Araip.LWG2P, Araip.M7YXX, Araip.MD8TF, Araip.N2HP9, Araip.N2MW3, Araip.N3HNT, Araip.N9KRJ, Araip.NB6VC, Araip.NQ67T, Araip.NZ168, Araip.P1W7D, Araip.P4FY7, Araip.P8SRT, Araip.PNY1B, Araip.PYL7B, Araip.Q07WN, Araip.Q1514, Araip.Q1JDY, Araip.Q5FBC, Araip.Q6NUV, Araip.QE51A, Araip.R1DVQ, Araip.R3S6C, Araip.R6G70, Araip.RM8Z7, Araip.RVT5N, Araip.RZ21P, Araip.S0LKT, Araip.S4QWE, Araip.S6Q95, Araip.S8M2R, Araip.S985N, Araip.SH7ZE, Araip.SV2QM, Araip.T0P0E, Araip.T62CA, Araip.T63LZ, Araip.T9T6I, Araip.TC95B, Araip.TGC2W, Araip.UL2GU, Araip.UM5IV, Araip.UP04B, Araip.UT2V4, Araip.V3FK8, Araip.VD7Y0, Araip.VKG16, Araip.VW2EE, Araip.W0VC8, Araip.W2DXP, Araip.W2EJQ, Araip.W4V3G, Araip.W9HXX, Araip.WGE5V, Araip.WUT0T, Araip.X1RXQ, Araip.XE7B2, Araip.XIB07, Araip.XM4LL, Araip.XPK3R, Araip.Y6RSY, Araip.YL2Q5, Araip.Z30L7, Araip.Z5HGV, Araip.ZNB8V, Araip.ZW9IU, Araip.ZX2QX